Fatty acid biosynthesis in Caldovatus sediminis

Class: Lipid metabolism. Proteins placed by automatic annotation (unreviewed entries).

Member: enoyl-[acyl-carrier-protein] reductase (NADH) (EC 1.3.1.9). Genes: GCM10010964_03840 (A0A8J2Z876)
  a 2,3-saturated acyl-[ACP] + NAD(+) = a (2E)-enoyl-[ACP] + NADH + H(+) [RHEA:10240]
Member: beta-ketoacyl-[acyl-carrier-protein] synthase III (EC 2.3.1.180). Genes: fabH (GCM10010964_44140, A0A8J2ZG08)
  malonyl-[ACP] + acetyl-CoA + H(+) = 3-oxobutanoyl-[ACP] + CO2 + CoA [RHEA:12080]
Member: 3-oxoacyl-[acyl-carrier-protein] reductase (EC 1.1.1.100). Genes: GCM10010964_10290 (A0A8J2Z9F9)
  a (3R)-hydroxyacyl-[ACP] + NADP(+) = a 3-oxoacyl-[ACP] + NADPH + H(+) [RHEA:17397]
Member: beta-ketoacyl-[acyl-carrier-protein] synthase I (EC 2.3.1.41); beta-ketoacyl-[acyl-carrier-protein] synthase II (EC 2.3.1.179). Genes: GCM10010964_10310 (A0A8J2Z8X4)
  a fatty acyl-[ACP] + malonyl-[ACP] + H(+) = a 3-oxoacyl-[ACP] + holo-[ACP] + CO2 [RHEA:22836]
  (9Z)-hexadecenoyl-[ACP] + malonyl-[ACP] + H(+) = 3-oxo-(11Z)-octadecenoyl-[ACP] + holo-[ACP] + CO2 [RHEA:55040]
Other members. Genes: acpP (GCM10010964_10300, A0A8J2Z9Q3), acpP (GCM10010964_03050, A0A8J3EAZ2), GCM10010964_25430 (A0A8J3ECL6)
